Organism: Planifilum fimeticola. Proteins placed by automatic annotation (unreviewed entries).

Member: glycine hydroxymethyltransferase (EC 2.1.2.1). Genes: glyA (CLV97_10342, A0A2T0LHZ8)
  (6R)-5,10-methylene-5,6,7,8-tetrahydrofolate + glycine + H2O = (6S)-5,6,7,8-tetrahydrofolate + L-serine [RHEA:15481]
Member: methenyltetrahydrofolate cyclohydrolase (EC 3.5.4.9); methylenetetrahydrofolate dehydrogenase (NADP(+)) (EC 1.5.1.5). Genes: folD (CLV97_12059, A0A2T0LDB9)
  (6R)-5,10-methenyltetrahydrofolate + H2O = (6R)-10-formyltetrahydrofolate + H(+) [RHEA:23700]
  (6R)-5,10-methylene-5,6,7,8-tetrahydrofolate + NADP(+) = (6R)-5,10-methenyltetrahydrofolate + NADPH [RHEA:22812]
Other members. Genes: CLV97_11356 (A0A2T0LEC9)

Pathway: tetrahydrofolate interconversion (one-carbon metabolism) in Planifilum fimeticola.
